nonaprenyl diphosphate biosynthesis I

Organism: Boechera stricta
Source: BstrictaCyc enzyme list, placed on PMN pathways by enzyme name (computationally predicted pathway/genome database)

Reactions in order:
1. geranyl diphosphate + 7 3-methylbut-3-en-1-yl diphosphate => all-trans-nonaprenyl diphosphate + 7 diphosphate (EC 2.5.1.84; TRANS-OCTAPRENYLTRANSTRANSFERASE-RXN)
   enzyme: solanesyl diphosphate synthase, encoded by Bostr.20129s0285, Bostr.7128s0313

Genes (2): Bostr.20129s0285, Bostr.7128s0313

Identifier: PWY-5805
Synonyms: solanesyl diphosphate biosynthesis; solanesyl pyrophosphate biosynthesis
Pathway class: All-trans Polyprenyl Diphosphate Biosynthesis
Part of: superpathway of plastoquinol biosynthesis
Linked pathways: all-trans-nonaprenyl diphosphate -> demethylmenaquinol-9 biosynthesis; all-trans-nonaprenyl diphosphate -> demethylmenaquinol-9 biosynthesis
Evidence in the reference record: experimental

Summary (from the reference record of this pathway):
Summary from MetaCyc: Isoprenoids are among the most diverse and widely distributed natural compounds. They include both essential products (sterols, quinones, prenylated proteins, chlorophylls) and secondary metabolites (plant terpenoids and hormones) [PMID 15024605]. In this pathway geranyl diphosphate and multiple units of isopentenyl diphosphate (IPP) undergo a series of polymerizations to form a polyisoprenoid chain of nine units, known as all-trans-nonaprenyl diphosphate or solanesyl diphosphate. The sequential addition of isoprenyl units to geranyl diphosphate is performed by polyprenyl diphosphate synthase enzymes such as the Rhodobacter capsulatus enzyme solanesyl diphosphate synthase. Isoprenoid units are added to a maximal length that is determined by the specific enzyme. Most organisms generate polyprenyl chains of predominantly one length. Once completed, the polyprenyl chain is incorporated into other molecules, such as quinones. On the other hand, the enzyme that attaches the polyprenyl chain to the quinone precursor molecule does not have a preference towards a particular length. Thus, the length of the polyprenyl chain in the mature quinone molecule is determined by the predominant polyprenyl diphosphate synthase enzyme of the organism. Quinones with nine isoprenyl units in the side chains are very common. They are the predominant form of plastoquinones, found in green plants and cyanobacteria, and are the major quinones in some large Gram-negative and Gram-positive genera, including the Pseudomonads and the Streptococci. For a review detailing the distribution of polyprenyl chain length in different bacteria, see [PMID 7022156]. Nine-isoprenyl quinones are also found in many animals, including the rat.
